DTMP biosynthesis via salvage pathway in Pseudoduganella namucuonensis

Class: Pyrimidine metabolism. Proteins placed by automatic annotation (unreviewed entries).

Sub-pathway: dTMP from thymine
Step 1 of 2: thymidine phosphorylase (EC 2.4.2.4); pyrimidine-nucleoside phosphorylase (EC 2.4.2.2). Genes: deoA (SAMN05216552_1001349, A0A1I7F3D8)
  thymidine + phosphate = 2-deoxy-alpha-D-ribose 1-phosphate + thymine [RHEA:16037]
